Isopentenyl diphosphate biosynthesis via DXP pathway in Brevibacterium mcbrellneri ATCC 49030

Class: Isoprenoid biosynthesis. Proteins placed by automatic annotation (unreviewed entries).

Sub-pathway: isopentenyl diphosphate from 1-deoxy-D-xylulose 5-phosphate
Step 1 of 6: 1-deoxy-D-xylulose-5-phosphate reductoisomerase (EC 1.1.1.267). Genes: dxr (HMPREF0183_2027, D4YQ17)
  2-C-methyl-D-erythritol 4-phosphate + NADP(+) = 1-deoxy-D-xylulose 5-phosphate + NADPH + H(+) [RHEA:13717]
Step 2 of 6: 2-C-methyl-D-erythritol 4-phosphate cytidylyltransferase (EC 2.7.7.60). Genes: ispD (HMPREF0183_0190, D4YJT0)
  2-C-methyl-D-erythritol 4-phosphate + CTP + H(+) = 4-CDP-2-C-methyl-D-erythritol + diphosphate [RHEA:13429]
Step 3 of 6: 4-(cytidine 5'-diphospho)-2-C-methyl-D-erythritol kinase (EC 2.7.1.148). Genes: ispE (HMPREF0183_0884, D4YLS4)
  4-CDP-2-C-methyl-D-erythritol + ATP = 4-CDP-2-C-methyl-D-erythritol 2-phosphate + ADP + H(+) [RHEA:18437]
Step 4 of 6: 2-C-methyl-D-erythritol 2,4-cyclodiphosphate synthase (EC 4.6.1.12). Genes: ispF (HMPREF0183_0191, D4YJT1)
  4-CDP-2-C-methyl-D-erythritol 2-phosphate = 2-C-methyl-D-erythritol 2,4-cyclic diphosphate + CMP [RHEA:23864]
Step 5 of 6: (E)-4-hydroxy-3-methylbut-2-enyl-diphosphate synthase (flavodoxin) (EC 1.17.7.3). Genes: ispG (HMPREF0183_2029, D4YQ19)
  (2E)-4-hydroxy-3-methylbut-2-enyl diphosphate + oxidized [flavodoxin] + H2O + 2 H(+) = 2-C-methyl-D-erythritol 2,4-cyclic diphosphate + reduced [flavodoxin] [RHEA:43604]
Step 6 of 6: 4-hydroxy-3-methylbut-2-enyl diphosphate reductase (EC 1.17.7.4). Genes: ispH (HMPREF0183_1464, D4YNF4)
  isopentenyl diphosphate + 2 oxidized [2Fe-2S]-[ferredoxin] + H2O = (2E)-4-hydroxy-3-methylbut-2-enyl diphosphate + 2 reduced [2Fe-2S]-[ferredoxin] + 2 H(+) [RHEA:24488]
  dimethylallyl diphosphate + 2 oxidized [2Fe-2S]-[ferredoxin] + H2O = (2E)-4-hydroxy-3-methylbut-2-enyl diphosphate + 2 reduced [2Fe-2S]-[ferredoxin] + 2 H(+) [RHEA:24825]
